Organism: Zhongshania aliphaticivorans SM-2, genome GCF_001586255.1 (Gammaproteobacteria); 12 of 21 orthologous groups of one pathway present.

- SUI1, Translation initiation factor 1 (eIF-1/SUI1) (COG0023): AZF00_RS11215 (WP_008249348.1, 115 aa)
- TufA, Translation elongation factor EF-Tu, a GTPase (COG0050): AZF00_RS02070 (WP_008248373.1, 407 aa)
- Pth, Peptidyl-tRNA hydrolase (COG0193; EC 3.1.1.29): AZF00_RS14915 (WP_008251696.1, 195 aa)
- PrfA, Protein chain release factor RF1 (COG0216): AZF00_RS14875 (WP_008251678.1, 360 aa)
- Efp, Translation elongation factor P (EF-P)/translation initiation factor 5A (eIF-5A) (COG0231): AZF00_RS03565 (WP_008250558.1, 189 aa), AZF00_RS11360 (WP_008249289.1, 190 aa)
- Tsf, Translation elongation factor EF-Ts (COG0264): AZF00_RS12490 (WP_008248854.1, 287 aa)
- InfC, Translation initiation factor IF-3 (COG0290): AZF00_RS06650 (WP_081482597.1, 178 aa)
- InfA, Translation initiation factor IF-1 (COG0361): AZF00_RS08330 (WP_008247839.1, 72 aa)
- FusA, Translation elongation factor EF-G, a GTPase (COG0480): AZF00_RS02130 (WP_062382920.1, 702 aa), AZF00_RS08245 (WP_008247797.1, 696 aa)
- InfB, Translation initiation factor IF-2, a GTPase (COG0532): AZF00_RS03480 (WP_008250517.1, 953 aa)
- PrfB, Protein chain release factor PrfB (COG1186): AZF00_RS04885 (WP_008246401.1, 137 aa), AZF00_RS10280 (WP_143829386.1, 365 aa)
- PrfC, Peptide chain release factor RF-3 (COG4108): AZF00_RS15215 (WP_062384167.1, 528 aa)
Not found in this genome: SUI2 (COG1093), GCD2 (COG1184), eRF1 (COG1503), GCD7 (COG1601), TIF6 (COG1976), EFB1 (COG2092), SelB (COG3276), TEF1 (COG5256), GCD11 (COG5257)

Pathway or system: Translation factors.
